EMBL GEMs Mycobacterium mucogenicum CSUR P2099: Redox Metabolism
Organism: Mycobacterium mucogenicum CSUR P2099
9 reactions and 12 genes.
The model file names no subsystems; reactions are grouped by the subsystem or pathway that their identifiers have in BiGG, VMH, KEGG or MetaCyc, so a group may be only a fragment of its pathway.

1. BMNMSHS
   Mycothiol (reduced) + Bimane => 2 H+ + Bimane conjugated mycothiol (mtb)  (cytosol)

2. Cys-1D-myo-inositol 2-deoxy-D-glucopyranoside synthase (CIGAMS)
   ATP + L-Cysteine + 1D-myo-inositol 2-deoxy-D-glucopyranoside => AMP + 2 H+ + Diphosphate + Cys-1D-myo-inositol 2-deoxy-D-glucopyranoside  (cytosol)
   Genes: mshC [WP_053853878_1]

3. CYTBD2
   2 H+ [cytosol] + Menaquinol 8 [cytosol] + 0.5 O2 [cytosol] => H2O [cytosol] + Menaquinone 8 [cytosol] + 2 H+ [extracellular space]
   Genes: BN2644_RS27440 [WP_020103254_1] and BN2644_RS27425 [WP_053856112_1] and cydB [WP_053856113_1] and WP_082371259.1

4. MYCTR
   NADP+ + 2 Mycothiol (reduced) <=> H+ + NADPH + Mycothiol (oxidized - dimer)  (cytosol)
   Genes: mtr [WP_029118356_1]

5. MYCTR2
   Oxidized glutathione + 2 Mycothiol (reduced) <=> 2 Reduced glutathione + Mycothiol (oxidized - dimer)  (cytosol)
   Genes: mtr [WP_029118356_1]

6. Peroxidase (multiple substrates) (PRDX), EC 1.11.1.7
   Hydrogen peroxide + Methanol => Formaldehyde + 2 H2O  (cytosol)
   Genes: katG [WP_020100249_1]

7. Aldehyde dehydrogenase  formaldehyde  NAD (ALDD1), EC 1.2.1.46
   Formaldehyde + H2O + NAD+ => Formate + 2 H+ + NADH  (cytosol)
   Genes: BN2644_RS26700 [WP_020103991_1] or BN2644_RS06020 [WP_053853984_1] or BN2644_RS06095 [WP_053853990_1] or WP_053855004.1

8. FORMCOAL
   ATP + CoA + Formate => AMP + Formyl-CoA + Diphosphate  (cytosol)

9. Formyl coa hydrolase (FCOAH2), EC 3.1.2.10
   Formyl-CoA + H2O => CoA + Formate + H+  (cytosol)
   Genes: tesB [WP_020101777_1]

Genes: BN2644_RS26700, BN2644_RS06020, BN2644_RS06095, WP_053855004.1, mshC, BN2644_RS27440, BN2644_RS27425, cydB, WP_082371259.1, tesB, mtr, katG